AGORA2 Collinsella aerofaciens ERR1022282: Thiamine metabolism
Organism: Collinsella aerofaciens ERR1022282
8 reactions and 7 genes.

1. 4-amino-5-hydroxymethyl-2-methylpyrimidine synthetase
   5-amino-1-(5-phospho-D-ribosyl)imidazole + H2O → 4-Amino-5-hydroxymethyl-2-methylpyrimidine + glycolaldehyde + 0.5 O2 + phosphate  (cytosol)
   Genes: ERR1022282.contigs.RAST.CDS.1128

2. hydroxymethylpyrimidine kinase (ATP), EC 2.7.1.49
   4-Amino-5-hydroxymethyl-2-methylpyrimidine + ATP → 4-Amino-2-methyl-5-phosphomethylpyrimidine + ADP + H+  (cytosol)
   Genes: ERR1022282.contigs.RAST.CDS.1127

3. phosphomethylpyrimidine kinase, EC 2.7.4.7
   4-Amino-2-methyl-5-phosphomethylpyrimidine + ATP → 2-Methyl-4-amino-5-hydroxymethylpyrimidine diphosphate + ADP  (cytosol)
   Genes: ERR1022282.contigs.RAST.CDS.1127

4. thiamine-phosphate diphosphorylase, EC 2.5.1.3
   2-Methyl-4-amino-5-hydroxymethylpyrimidine diphosphate + 4-Methyl-5-(2-phosphoethyl)-thiazole + H+ → Diphosphate + Thiamin monophosphate  (cytosol)
   Genes: ERR1022282.contigs.RAST.CDS.897

5. 4-amino-2-methyl-5-phosphomethylpyrimidine synthetase
   5-amino-1-(5-phospho-D-ribosyl)imidazole + H2O + NAD+ → 4-Amino-2-methyl-5-phosphomethylpyrimidine + 2 Formate + 3 H+ + NADH  (cytosol)

6. hydroxyethylthiazole kinase, EC 2.7.1.50
   4-Methyl-5-(2-hydroxyethyl)-thiazole + ATP → 4-Methyl-5-(2-phosphoethyl)-thiazole + ADP + H+  (cytosol)
   Genes: ERR1022282.contigs.RAST.CDS.895

7. thiazole phosphate synthesis
   ATP + L-cysteine + 1-deoxy-D-xylulose 5-phosphate + L-tyrosine → 4-Hydroxy-benzyl alcohol + 4-Methyl-5-(2-phosphoethyl)-thiazole + L-alanine + AMP + CO2 + H2O + H+ + Diphosphate  (cytosol)
   Genes: unknown gene and (ERR1022282.contigs.RAST.CDS.133 or ERR1022282.contigs.RAST.CDS.1163) and unknown genes

8. Thiamin Pyrophosphokinase (Ec 2.7.6.2)
   ATP + Thiamin → AMP + H+ + Thiamine diphosphate  (cytosol)
   Genes: ERR1022282.contigs.RAST.CDS.1069

Genes: ERR1022282.contigs.RAST.CDS.1128, ERR1022282.contigs.RAST.CDS.895, ERR1022282.contigs.RAST.CDS.1127, ERR1022282.contigs.RAST.CDS.133, ERR1022282.contigs.RAST.CDS.1163, ERR1022282.contigs.RAST.CDS.1069, ERR1022282.contigs.RAST.CDS.897